adenine and adenosine salvage VI

Organism: Amborella trichopoda
Source: AmborellaCyc enzyme list, placed on PMN pathways by enzyme name (computationally predicted pathway/genome database)

Reactions in order:
1. adenosine + ATP => H+ + AMP + ADP (EC 2.7.1.20; ADENOSINE-KINASE-RXN)
   enzyme: adenosine kinase, encoded by V1.0_SCAFFOLD00148.62

Genes (1): V1.0_SCAFFOLD00148.62

Identifier: PWY-6619
Pathway class: Adenine and Adenosine Salvage
Evidence in the reference record: computational

Summary (from the reference record of this pathway):
Adenosine nucleotides can be synthesized de novo. In that route AMP (AMP) is synthesized via inosine-5'-phosphate (IMP) and adenylo-succinate, which is converted to AMP by the action of adenylosuccinate lyase (see adenosine nucleotides de novo biosynthesis). Note that the free base adenine or the ribonucleoside adenosine are not produced via the de novo pathway. Many organisms can also recycle adenosine nucleotides by a combination of degradation and salvage pathways. The degradation pathways are responsible for the conversion of the nucleotides to the nucleoside (adenosine) and free base form (adenine), and further degradation to compounds that can be catabolized to basic building blocks (for example, see adenosine nucleotides degradation II). However, both adenosine and adenine can be salvaged by certain enzymes, and be converted back to nucleotide form. The enzyme adenosine kinase (EC 2.7.1.20) can phosphorylate adenosine directly to the mono-nucleotide AMP. The enzyme has been described in bacteria, yeast, plants and animals [PMID 5092557, 8577746, 11115893, 16511094, 17869216, 19329636]. Other routes from adenosine to AMP involve two steps, and are described in adenine and adenosine salvage I and adenine and adenosine salvage II. Either of these routes enables the organism to salvage the degradation products of adenosine nucleotides, and recycle them back to nucleotide form.
